Organism: Rattus norvegicus (translated from human by orthology)

Regulation collected from pathway and interaction resources:
Binding partners, no direction known: A0A8I5ZZ48 [HPRD, SPIKE; PMID 16189514]

Target: Lrrc18
Identifier: A0A8I6AB66